MapMan bin: Cell cycle organisation > mitosis and meiosis > sister chromatid separation > cohesin loading > adherin-recruiting kinase (CDC7)
Species: Musa acuminata
Database: MapMan bin assignment (PLAZA 5.0)
Identifier: 13.3.4.2.2
Parent bin: Cell cycle organisation > mitosis and meiosis > sister chromatid separation > cohesin loading

Genes assigned to this bin (1):
- Ma04_g35410
